MapMan bin: Solute transport > channels > chloride anion channel (VCCN)
Species: Arabidopsis thaliana
Database: MapMan bin assignment (MapMan store resource 532)
Identifier: 24.3.8
Parent bin: Solute transport > channels

Genes assigned to this bin (2):
- AT2G45870 (Bestrophin-like protein)
- AT3G61320 (Bestrophin-like protein)
